Lipid metabolism > lipid trafficking > endoplasmic reticulum-plasma membrane lipid transfer > lipid transfer protein (ORP3a)
Phyllostachys edulis, MapMan bin assignment (PLAZA 5.0)

Identifier: 5.8.1.1
Parent bin: Lipid metabolism > lipid trafficking > endoplasmic reticulum-plasma membrane lipid transfer

Genes assigned to this bin (2):
- PH02Gene03537
- PH02Gene00180
